EMBL GEMs Bartonella henselae str Houston 1: Transport
Organism: Bartonella henselae str Houston 1
44 reactions and 32 genes.
The model file names no subsystems; reactions are grouped by the subsystem or pathway that their identifiers have in BiGG, VMH, KEGG or MetaCyc, so a group may be only a fragment of its pathway.

1. Agmatine/putrescine antiporter (periplasm) (AGMPTRCtpp)
   Putrescine [cytosol] + Agmatine [periplasm] <-> Agmatine [cytosol] + Putrescine [periplasm]
   Genes: K8O99_RS00630

2. L-alanine transport via ABC system (ALAabc)
   ATP [cytosol] + H2O [cytosol] + L-Alanine [extracellular space] -> ADP [cytosol] + L-Alanine [cytosol] + H+ [cytosol] + Phosphate [cytosol]
   Genes: K8O99_RS03530 and WP_011180721.1 and K8O99_RS03520 and K8O99_RS03510 and K8O99_RS03515

3. L-aspartate transport via ABC system (ASPabc), EC 3.6.3.21
   ATP [cytosol] + H2O [cytosol] + L-Aspartate [extracellular space] -> ADP [cytosol] + L-Aspartate [cytosol] + H+ [cytosol] + Phosphate [cytosol]
   Genes: K8O99_RS04385 and K8O99_RS04390 and K8O99_RS04395 and K8O99_RS04400

4. Oligo-cellulose transport via ABC system (CELabc)
   ATP [cytosol] + H2O [cytosol] + Cellulose (n=4 repeating units) [extracellular space] -> ADP [cytosol] + H+ [cytosol] + Phosphate [cytosol] + Cellulose (n=4 repeating units) [cytosol]

5. Citrate transport in via Co complex (CITt13)
   Citrate [extracellular space] + Co2+ [extracellular space] + H+ [extracellular space] -> Citrate [cytosol] + Co2+ [cytosol] + H+ [cytosol]

6. Cytosine transport in via proton symport (CSNt2)
   Cytosine [extracellular space] + H+ [extracellular space] -> Cytosine [cytosol] + H+ [cytosol]

7. Cys Gly transport in via symport (CYSGLYt2ir)
   Cys-Gly [extracellular space] + H+ [extracellular space] -> Cys-Gly [cytosol] + H+ [cytosol]

8. D-alanine transport via proton symport (DALAt2r)
   D-Alanine [extracellular space] + H+ [extracellular space] <-> D-Alanine [cytosol] + H+ [cytosol]
   Genes: WP_011180939.1

9. D-serine transport via proton symport (DSERt2)
   H+ [extracellular space] + D-Serine [extracellular space] <-> H+ [cytosol] + D-Serine [cytosol]
   Genes: WP_011180939.1

10. 1-deoxy-d-xyluose transport (DXYLUDtex)
   1-deoxy-D-xylulose [extracellular space] <-> 1-deoxy-D-xylulose [periplasm]

11. Ethanesulfonate transport via ABC system (ETHSabc)
   ATP [cytosol] + H2O [cytosol] + Ethanesulfonate [extracellular space] -> ADP [cytosol] + H+ [cytosol] + Phosphate [cytosol] + Ethanesulfonate [cytosol]

12. Iron (II) transport via ABC system (FE2abc)
   ATP [cytosol] + H2O [cytosol] + Fe2+ [extracellular space] -> ADP [cytosol] + Fe2+ [cytosol] + H+ [cytosol] + Phosphate [cytosol]
   Genes: obgE

13. Folate transport via proton simport (FOLt)
   H+ [extracellular space] + Folate [extracellular space] <-> H+ [cytosol] + Folate [cytosol]

14. D-fructose transport via PEP:Pyr PTS (FRUpts)
   Phosphoenolpyruvate [cytosol] + D-Fructose [extracellular space] -> D-Fructose 1-phosphate [cytosol] + Pyruvate [cytosol]
   Genes: ptsN

15. D-gluconate transport via proton symport, reversible (GLCNt2r)
   D-Gluconate [extracellular space] + H+ [extracellular space] <-> D-Gluconate [cytosol] + H+ [cytosol]

16. D-glucuronate transport via proton symport, reversible (GLCURt2r)
   D-Glucuronate [extracellular space] + H+ [extracellular space] <-> D-Glucuronate [cytosol] + H+ [cytosol]

17. L-glutamate transport via ABC system (GLUabc), EC 3.6.3.21
   ATP [cytosol] + H2O [cytosol] + L-Glutamate [extracellular space] -> ADP [cytosol] + L-Glutamate [cytosol] + H+ [cytosol] + Phosphate [cytosol]
   Genes: K8O99_RS04385 and K8O99_RS04390 and K8O99_RS04395 and K8O99_RS04400

18. Na+/glutamate symport (GLUt4)
   L-Glutamate [extracellular space] + Sodium [extracellular space] -> L-Glutamate [cytosol] + Sodium [cytosol]
   Genes: K8O99_RS01205

19. Sn-Glycerol 3-phosphate transport via ABC system (GLYC3Pabc), EC 3.6.3.20
   ATP [cytosol] + H2O [cytosol] + Glycerol 3-phosphate [extracellular space] -> ADP [cytosol] + Glycerol 3-phosphate [cytosol] + H+ [cytosol] + Phosphate [cytosol]
   Genes: K8O99_RS00175 and ugpE and ugpA and ugpB

20. H2CO3TP
   Carbonic acid [extracellular space] <-> Carbonic acid [cytosol]

21. Hexadecanoate transport via proton symport (HDCAt2pp)
   H+ [periplasm] + Hexadecanoate (n-C16:0) [periplasm] -> H+ [cytosol] + Hexadecanoate (n-C16:0) [cytosol]

22. L histidine reversible transport via proton symport (HISt2r)
   H+ [extracellular space] + L-Histidine [extracellular space] <-> H+ [cytosol] + L-Histidine [cytosol]
   Genes: K8O99_RS00630

23. L-isoleucine transport via ABC system (ILEabc)
   ATP [cytosol] + H2O [cytosol] + L-Isoleucine [extracellular space] -> ADP [cytosol] + H+ [cytosol] + L-Isoleucine [cytosol] + Phosphate [cytosol]
   Genes: K8O99_RS03530 and WP_011180721.1 and K8O99_RS03520 and K8O99_RS03510 and K8O99_RS03515

24. Inositol transport in via proton symport (INSTt2)
   H+ [extracellular space] + Myo-Inositol [extracellular space] <-> H+ [cytosol] + Myo-Inositol [cytosol]

25. L-leucine transport via ABC system (LEUabc)
   ATP [cytosol] + H2O [cytosol] + L-Leucine [extracellular space] -> ADP [cytosol] + H+ [cytosol] + L-Leucine [cytosol] + Phosphate [cytosol]
   Genes: K8O99_RS03530 and WP_011180721.1 and K8O99_RS03520 and K8O99_RS03510 and K8O99_RS03515

26. L-leucine transport in via sodium symport (LEUt4rpp)
   L-Leucine [periplasm] + Sodium [periplasm] <-> L-Leucine [cytosol] + Sodium [cytosol]

27. L lysine transport out via proton antiport reversible (LYSt3r)
   L-Lysine [cytosol] + H+ [extracellular space] -> H+ [cytosol] + L-Lysine [extracellular space]
   Genes: K8O99_RS07605

28. L-methionine transport via ABC system (METabc)
   ATP [cytosol] + H2O [cytosol] + L-Methionine [extracellular space] -> ADP [cytosol] + H+ [cytosol] + L-Methionine [cytosol] + Phosphate [cytosol]
   Genes: K8O99_RS05530 and K8O99_RS05535 and K8O99_RS05540

29. Magnesium transport in/out via permease (no H+) (MGt5)
   Magnesium [extracellular space] -> Magnesium [cytosol]
   Genes: mgtE

30. Manganese transport via ABC system (MNabc), EC 3.6.3.35
   ATP [cytosol] + H2O [cytosol] + Mn2+ [extracellular space] -> ADP [cytosol] + H+ [cytosol] + Mn2+ [cytosol] + Phosphate [cytosol]
   Genes: K8O99_RS00195 and K8O99_RS00200 and K8O99_RS00205

31. Nickel transport via ABC system (NIabc), EC 3.6.3.24
   ATP [cytosol] + H2O [cytosol] + Nickel [extracellular space] -> ADP [cytosol] + H+ [cytosol] + Nickel [cytosol] + Phosphate [cytosol]

32. Octadecanoate transport via proton symport (OCDCAt2pp)
   H+ [periplasm] + Octadecanoate (n-C18:0) [periplasm] -> H+ [cytosol] + Octadecanoate (n-C18:0) [cytosol]

33. Octadecenoate transport via proton symport (OCDCEAt2pp)
   H+ [periplasm] + Octadecenoate (n-C18:1) [periplasm] -> H+ [cytosol] + Octadecenoate (n-C18:1) [cytosol]

34. L phenylalanine reversible transport via proton symport (PHEt2r)
   H+ [extracellular space] + L-Phenylalanine [extracellular space] <-> H+ [cytosol] + L-Phenylalanine [cytosol]
   Genes: K8O99_RS00630

35. Phosphate transport via ABC system (PIabc), EC 3.6.3.27
   ATP [cytosol] + H2O [cytosol] + Phosphate [extracellular space] -> ADP [cytosol] + H+ [cytosol] + 2 Phosphate [cytosol]
   Genes: pstB or (K8O99_RS00470 and pstC and pstA and pstB)

36. Phosphate transport in/out via three Na+ symporter (PIt7)
   3 Sodium [extracellular space] + Phosphate [extracellular space] -> 3 Sodium [cytosol] + Phosphate [cytosol]
   Genes: K8O99_RS04845

37. SKMt2
   H+ [extracellular space] + Shikimate [extracellular space] <-> H+ [cytosol] + Shikimate [cytosol]
   Genes: K8O99_RS01950

38. Succinate efflux via proton symport (SUCCt2b)
   H+ [cytosol] + Succinate [cytosol] -> H+ [extracellular space] + Succinate [extracellular space]

39. L tryptophan reversible transport via proton symport (TRPt2r)
   H+ [extracellular space] + L-Tryptophan [extracellular space] <-> H+ [cytosol] + L-Tryptophan [cytosol]
   Genes: K8O99_RS00630

40. Tetradecanoate transport via proton symport (TTDCAt2pp)
   H+ [periplasm] + Tetradecanoate (n-C14:0) [periplasm] -> H+ [cytosol] + Tetradecanoate (n-C14:0) [cytosol]

41. L tyrosine reversible transport via proton symport (TYRt2r)
   H+ [extracellular space] + L-Tyrosine [extracellular space] <-> H+ [cytosol] + L-Tyrosine [cytosol]
   Genes: K8O99_RS00630

42. L-valine transport via ABC system (VALabc)
   ATP [cytosol] + H2O [cytosol] + L-Valine [extracellular space] -> ADP [cytosol] + H+ [cytosol] + Phosphate [cytosol] + L-Valine [cytosol]
   Genes: K8O99_RS03530 and WP_011180721.1 and K8O99_RS03520 and K8O99_RS03510 and K8O99_RS03515

43. L valine reversible transport via proton symport (VALt2r)
   H+ [extracellular space] + L-Valine [extracellular space] <-> H+ [cytosol] + L-Valine [cytosol]

44. Zinc transport via ABC system (ZNabc), EC 3.6.3.5
   ATP [cytosol] + H2O [cytosol] + Zinc [extracellular space] -> ADP [cytosol] + H+ [cytosol] + Phosphate [cytosol] + Zinc [cytosol]
   Genes: K8O99_RS00195 and K8O99_RS00200 and K8O99_RS00205